Dopamine biosynthesis in Lucilia cuprina

Class: Catecholamine biosynthesis. Proteins placed by automatic annotation (unreviewed entries).

Other members. Genes: FF38_09167 (A0A0L0CQQ4)
